A KEGG organism pathway
Organism: Rhodospirillum rubrum ATCC 11170 (Prokaryotes > Bacteria > Alphaproteobacteria > Rhodospirillum)
Projected from a reference pathway through KEGG orthologs, so not all of it need apply to this organism.

Reaction sequence 1
1) D-Glucose 1-phosphate => dTDP-glucose. dTTP + D-Glucose 1-phosphate <=> Diphosphate + dTDP-glucose (R02328, EC 2.7.7.24). Catalysed by glucose-1-phosphate thymidylyltransferase: Rru_B0048.
2) dTDP-glucose => dTDP-4-oxo-6-deoxy-D-glucose. dTDP-glucose <=> dTDP-4-oxo-6-deoxy-D-glucose + H2O (R06513, EC 4.2.1.46). Catalysed by dTDP-glucose 4,6-dehydratase: Rru_B0050.
3) dTDP-4-oxo-6-deoxy-D-glucose <=> dTDP-4-dehydro-beta-L-rhamnose (R06514, EC 5.1.3.13). Catalysed by dTDP-4-dehydrorhamnose 3,5-epimerase: Rru_B0038.
4) dTDP-4-dehydro-beta-L-rhamnose => dTDP-L-rhamnose. dTDP-L-rhamnose + NADP+ <=> dTDP-4-dehydro-beta-L-rhamnose + NADPH + H+ (R02777, EC 1.1.1.133). Catalysed by dTDP-4-dehydrorhamnose reductase: Rru_A2734, Rru_B0049.

Further reactions
- D-Glucose 1-phosphate <=> D-Glucose 6-phosphate (R08639, EC 5.4.2.2). Catalysed by phosphoglucomutase: Rru_A2115.
- 1D-myo-Inositol 3-phosphate => myo-Inositol. 1D-myo-Inositol 3-phosphate + H2O <=> myo-Inositol + Orthophosphate (R01187, EC 3.1.3.25). Catalysed by myo-inositol-1(or 4)-monophosphatase: Rru_A1076.
- D-Glucose => D-Glucose 6-phosphate. ATP + D-Glucose <=> ADP + D-Glucose 6-phosphate (R00299, EC 2.7.1.2). Catalysed by glucokinase: Rru_A2486.

Other genes on the map
- Rru_A0935: NAD-dependent epimerase/dehydratase

This pathway is Streptomycin biosynthesis - Rhodospirillum rubrum ATCC 11170.
KEGG pathway rru00521
Class: Metabolism > Biosynthesis of other secondary metabolites

Modules complete in this genome
- dTDP-L-Rha biosynthesis, Glc-1P => dTDP-L-Rha (M00793)
